L-lysine degradation via saccharopine pathway in Abyssibacter profundi

Class: Amino-acid degradation. Proteins placed by automatic annotation (unreviewed entries).

Sub-pathway: glutaryl-CoA from L-lysine
Step 6 of 6: dihydrolipoyllysine-residue succinyltransferase (EC 2.3.1.61). Genes: DEH80_02905 (A0A363UPS9)
  N(6)-[(R)-dihydrolipoyl]-L-lysyl-[protein] + succinyl-CoA = N(6)-[(R)-S(8)-succinyldihydrolipoyl]-L-lysyl-[protein] + CoA [RHEA:15213]
